Organism: Fibrisoma limi BUZ 3. Proteins placed by automatic annotation (unreviewed entries).

Sub-pathway: L-alanine and anthranilate from L-kynurenine
Step 1 of 1: kynureninase (EC 3.7.1.3). Genes: kynU (BN8_04149, I2GM03)
  L-kynurenine + H2O = anthranilate + L-alanine + H(+) [RHEA:16813]
  3-hydroxy-L-kynurenine + H2O = 3-hydroxyanthranilate + L-alanine + H(+) [RHEA:25143]

Pathway: L-kynurenine degradation (amino-acid degradation) in Fibrisoma limi BUZ 3.
